Organism: Utricularia gibba
Source: PlantRegMap
Method: promoter motif matches that lie in conserved elements or pass the FunTFBS conservation filter

Targets with a functional binding site (FunTFBS) (33):
Scf00108.g8879, Scf00155.g10833, Scf00051.g5528, Scf00140.g10256, Scf00108.g8878, Scf00871.g22385, Scf01035.g23391, Scf00081.g7431, Scf00161.g11074, Scf00093.g8091, Scf00456.g17988, Scf00603.g19985, Scf00002.g571, Scf00114.g9138, Scf00150.g10656, Scf00241.g13559, Scf00070.g6815, Scf00006.g1078, Scf00288.g14730, Scf00946.g22871, Scf00038.g4460, Scf00050.g5443, Scf00029.g3638, Scf00589.g19833, Scf00073.g6943,
Scf00953.g22928, Scf00438.g17684, Scf00499.g18660, Scf00048.g5285, Scf00009.g1483, Scf00051.g5543, Scf00024.g3221, Scf00455.g17970

Targets with a motif in a conserved element (58):
Scf00001.g64, Scf00004.g758, Scf00007.g1224, Scf00009.g1512, Scf00011.g1802, Scf00011.g1803, Scf00023.g3123, Scf00026.g3368, Scf00027.g3446, Scf00027.g3490, Scf00027.g3506, Scf00037.g4429, Scf00044.g5018, Scf00044.g5020, Scf00067.g6601, Scf00067.g6605, Scf00070.g6813, Scf00093.g8069, Scf00093.g8070, Scf00108.g8852, Scf00127.g9777, Scf00155.g10828, Scf00184.g11771, Scf00192.g12057, Scf00207.g12583,
Scf00213.g12772, Scf00213.g12773, Scf00227.g13184, Scf00244.g13651, Scf00261.g14057, Scf00281.g14557, Scf00283.g14609, Scf00284.g14639, Scf00325.g15515, Scf00341.g15846, Scf00358.g16209, Scf00373.g16489, Scf00414.g17247, Scf00420.g17374, Scf00482.g18389, Scf00513.g18871, Scf00563.g19490, Scf00566.g19534, Scf00640.g20357, Scf00667.g20641, Scf00681.g20759, Scf00693.g20862, Scf00693.g20866, Scf00733.g21261, Scf00813.g21965,
Scf00888.g22501, Scf00928.g22779, Scf00954.g22931, Scf01018.g23284, Scf01042.g23426, Scf01074.g23594, Scf01259.g24326, Scf01317.g24494

Regulon: Scf00951.g22906 targets
